Organism: Homo sapiens
Evidence: text mining, prediction, high-throughput screens or automatic expansion of pathway diagrams; not curated as such by hand

Text-mined or predicted regulation:
- Transcription factors without a cited paper, each regulates transcription of [this gene product]: CEBPA, CTCF, FOS, STAT1 [PAZAR, DoRothEA confidence D]; SIX5, USF2 [ReMap, DoRothEA confidence D]; YY1 [ENCODE-proximal]

Target: VMA22
Identifier: Q96NT0
Protein name: Vacuolar ATPase assembly protein VMA22